L-leucine biosynthesis in Mangrovivirga cuniculi

Class: Amino-acid biosynthesis. Proteins placed by automatic annotation (unreviewed entries).

Sub-pathway: L-leucine from 3-methyl-2-oxobutanoate
Step 2 of 4: 3-isopropylmalate dehydratase (EC 4.2.1.33). Genes: leuD (DCC35_20550, A0A4D7JM81), leuC (DCC35_20555, A0A4D7JTR4)
  (2R,3S)-3-isopropylmalate = (2S)-2-isopropylmalate [RHEA:32287]
Step 3 of 4: 3-isopropylmalate dehydrogenase (EC 1.1.1.85). Genes: leuB (DCC35_20545, A0A4D7KBS8)
  (2R,3S)-3-isopropylmalate + NAD(+) = 4-methyl-2-oxopentanoate + CO2 + NADH [RHEA:32271]
Step 4 of 4: branched-chain-amino-acid transaminase (EC 2.6.1.42). Genes: ilvE (DCC35_19340, A0A4D7K1C6)
  L-valine + 2-oxoglutarate = 3-methyl-2-oxobutanoate + L-glutamate [RHEA:24813]
  L-leucine + 2-oxoglutarate = 4-methyl-2-oxopentanoate + L-glutamate [RHEA:18321]
  L-isoleucine + 2-oxoglutarate = (S)-3-methyl-2-oxopentanoate + L-glutamate [RHEA:24801]
Step 4 of 4: branched-chain-amino-acid transaminase (EC 2.6.1.42). Genes: DCC35_18080 (A0A4D7JVB5)
  L-valine + 2-oxoglutarate = 3-methyl-2-oxobutanoate + L-glutamate [RHEA:24813]
  L-isoleucine + 2-oxoglutarate = (S)-3-methyl-2-oxopentanoate + L-glutamate [RHEA:24801]
  L-leucine + 2-oxoglutarate = 4-methyl-2-oxopentanoate + L-glutamate [RHEA:18321]
